Organism: Halorubrum vacuolatum. Proteins placed by automatic annotation (unreviewed entries).

Sub-pathway: L-threonine from L-aspartate
Step 1 of 5: aspartate kinase (EC 2.7.2.4). Genes: SAMN06264855_11812 (A0A238XID6)
  L-aspartate + ATP = 4-phospho-L-aspartate + ADP [RHEA:23776]
Step 4 of 5: homoserine kinase (EC 2.7.1.39). Genes: thrB (SAMN06264855_104120, A0A238VXK6)
  L-homoserine + ATP = O-phospho-L-homoserine + ADP + H(+) [RHEA:13985]

Not placed at a step:
Other members. Genes: SAMN06264855_1067 (A0A238W7W0), SAMN06264855_107112 (A0A238WFI9)

Pathway: L-threonine biosynthesis (amino-acid biosynthesis) in Halorubrum vacuolatum.
